Pathway: Cyanoamino acid metabolism - Corynebacterium glyciniphilum
KEGG pathway cgy00460
Organism: Corynebacterium glyciniphilum (Prokaryotes > Bacteria > Actinomycetota > Corynebacterium)
Derived from the reference map by orthology, which does not show that the pathway is active here.
Class: Metabolism > Metabolism of other amino acids

Reactions
L-Asparagine => L-Aspartate. L-Asparagine + H2O <=> L-Aspartate + Ammonia (R00485, EC 3.5.1.1). Catalysed by L-asparaginase: ansA (CGLY_09650).
3-Cyano-L-alanine => gamma-Glutamyl-beta-cyanoalanine. 3-Cyano-L-alanine + L-Glutamate <=> gamma-Glutamyl-beta-cyanoalanine + H2O (R03970, EC 2.3.2.2). Catalysed by gamma-glutamyltranspeptidase / glutathione hydrolase: ggt (CGLY_01000), capD (CGLY_02895), ggt (CGLY_16425).
3-Aminopropiononitrile => gamma-Glutamyl-beta-aminopropiononitrile. 3-Aminopropiononitrile + L-Glutamate <=> gamma-Glutamyl-beta-aminopropiononitrile + H2O (R03971, EC 2.3.2.2). Catalysed by gamma-glutamyltranspeptidase / glutathione hydrolase: ggt, capD.
Dhurrin => (S)-4-Hydroxymandelonitrile. Dhurrin + H2O <=> (S)-4-Hydroxymandelonitrile + beta-D-Glucose (R10035, EC 3.2.1.21). Catalysed by beta-glucosidase: bglB (CGLY_15835).
Glycine <=> L-Serine. 5,10-Methylenetetrahydrofolate + Glycine + H2O <=> Tetrahydrofolate + L-Serine (R00945, EC 2.1.2.1). Catalysed by glycine hydroxymethyltransferase: glyA (CGLY_06160).
Prunasin => Mandelonitrile. Prunasin + H2O <=> Mandelonitrile + D-Glucose (R02558, EC 3.2.1.21). Catalysed by beta-glucosidase: bglB.
Amygdalin => Prunasin. Prunasin + D-Glucose <=> Amygdalin + H2O (R02985, EC 3.2.1.21). Catalysed by beta-glucosidase: bglB.
Lotaustralin => (2R)-2-Hydroxy-2-methylbutanenitrile. Lotaustralin + H2O <=> (2R)-2-Hydroxy-2-methylbutanenitrile + beta-D-Glucose (R10039, EC 3.2.1.21). Catalysed by beta-glucosidase: bglB.
Linamarin => Acetone cyanohydrin. Linamarin + H2O <=> Acetone cyanohydrin + beta-D-Glucose (R10040, EC 3.2.1.21). Catalysed by beta-glucosidase: bglB.
